A KEGG organism pathway
Organism: Brettanomyces bruxellensis (Eukaryotes > Fungi > Ascomycetes > Pichiomycetes)
Derived from the reference map by orthology, which does not show that the pathway is active here.

Genes:
- BRETT_001763: uncharacterized protein [K05657]
- BRETT_004500: uncharacterized protein [K05657]
- BRETT_003948: uncharacterized protein [K05658; EC 7.6.2.2]
- ATM1 (BRETT_005230): Iron-sulfur clusters transporter atm1, mitochondrial [K05662]
- BRETT_001536: uncharacterized protein [K05665; EC 7.6.2.3]
- BRETT_002795: uncharacterized protein [K05665; EC 7.6.2.3]
- BRETT_004817: uncharacterized protein [K05665; EC 7.6.2.3]
- BRETT_004819: uncharacterized protein [K05665; EC 7.6.2.3]
- BRETT_001402: uncharacterized protein [K15628; EC 7.6.2.4]
- BRETT_001838: uncharacterized protein [K15628; EC 7.6.2.4]
- BRETT_001232: uncharacterized protein [K05681]
- BRETT_002283: uncharacterized protein [K08711]
- BRETT_002365: uncharacterized protein [K08711]
- BRETT_005072: uncharacterized protein [K08712]
- BRETT_000383: uncharacterized protein [K08712]

This pathway is ABC transporters - Brettanomyces bruxellensis.
KEGG pathway bbrx02010
Class: Environmental Information Processing > Membrane transport
